MapMan bin: Vesicle trafficking > post-Golgi trafficking > clathrin coated vesicle (CCV) machinery > AP-2 cargo adaptor complex > medium subunit mu (AP2M)
Species: Lupinus albus
Database: MapMan bin assignment (PLAZA 5.0)
Identifier: 22.3.1.3.3
Parent bin: Vesicle trafficking > post-Golgi trafficking > clathrin coated vesicle (CCV) machinery > AP-2 cargo adaptor complex

Genes assigned to this bin (3):
- Lalb_Chr05g0220531
- Lalb_Chr09g0329451
- Lalb_Chr16g0386001
